Clusters of the STRING functional association network
Organism: Peribacillus simplex
Each line gives the genes, then the name.

AMM91524.1, AMM91525.1, spoVAE2_2, spoVAD, spoVAC1_1 -> Protein of unknown function (DUF1657), and SpoVAC/SpoVAEB sporulation membrane protein
AMM91467.1, gerBB_2, gerBA_1, gerKA_1, gerKC_1, AMM91861.1, AMM91862.1, AMM91863.1, AMM92042.1, AMM92588.1, AMM95475.1, AMM92863.1, AMM92864.1, gerC, gerB_2, gerA, AMM93226.1, AMM93419.1, AMM95542.1, gerAA, AMM94901.1, AMM94902.1, AMM94903.1, AMM94904.1, AMM95006.1 -> Spore germination
AMM91467.1, gerBB_2, gerBA_1, gerKA_1, gerKC_1, AMM91861.1, AMM91862.1, AMM91863.1, AMM92588.1, AMM95475.1, AMM92863.1, AMM92864.1, AMM93419.1, AMM95542.1, gerAA, AMM94901.1, AMM94902.1, AMM94903.1, AMM94904.1 -> Spore germination
AMM91467.1, gerBB_2, gerBA_1, AMM92588.1, AMM95475.1, AMM92863.1, AMM92864.1, AMM94901.1, AMM94902.1, AMM94903.1, AMM94904.1 -> Spore germination
AMM91467.1, gerBB_2, gerBA_1, AMM95475.1, AMM92863.1, AMM92864.1 -> Spore germination
gerKA_1, gerKC_1, AMM91861.1, AMM91862.1, AMM91863.1 -> Spore germination protein, and Spore germination B3/ GerAC like, C-terminal
AMM92042.1, gerC, gerB_2, gerA, AMM93226.1, AMM95006.1 -> Spore germination B3/ GerAC like, C-terminal , and Spore germination protein
AMM94327.1, AMM94328.1, gerKC_2, gerUA_1, AMM94331.1 -> Mixed, incl. Alkaline phosphatase activity, and Spore germination protein
abrB_2, AMM95330.1, AMM95331.1, AMM95619.1, AMM95655.1 -> SpoVT-AbrB domain, and Putative peptidoglycan binding domain
AMM93741.1, AMM93742.1, spoVAB, spoVAA, pbuO -> Mixed, incl. Purine nucleobase transmembrane transporter activity, and Bacillus/Clostridium GerA spore germination protein
ysnB, AMM94105.1, AMM94106.1, gerXA, gerXB -> Mixed, incl. Nucleoside-triphosphate diphosphatase activity, and Calcineurin-like phosphoesterase superfamily domain
prkA, AMM91897.1, spoVR_1, AMM92329.1, AMM93388.1, cotJB, cotJC, proC -> Mixed, incl. AAA domain, and pyrroline-5-carboxylate reductase activity
rplGB, AMM91612.1, AMM93076.1, dinG, AMM94878.1, AMM94934.1 -> Peptidyl-proline modification, and RNA helicase activity
AMM95454.1, yaaH, AMM93777.1, yggT_2, AMM95651.1, yggT_1 -> Glyco_18, and Zn_pept
AMM91647.1, spoVIF, AMM92173.1, AMM92190.1, AMM92507.1, spoVFB, AMM93251.1, AMM95548.1, AMM93982.1, AMM93983.1, AMM94314.1, AMM94315.1 -> Mixed, incl. Virion, and Flavoprotein
spoVIF, AMM92173.1, AMM92507.1, spoVFB, AMM93251.1 -> Mixed, incl. Flavoprotein, and D-isomer specific 2-hydroxyacid dehydrogenase, NAD binding domain
ydbS, AMM91415.1, AMM91604.1, AMM91605.1, AMM94195.1, ytfI, AMM95604.1, AMM94197.1 -> Bacterial PH domain, and RDD family
AMM91496.1, sspH, AMM91844.1, AMM91846.1, AMM91847.1, AMM92052.1, AMM95462.1, AMM92703.1, AMM92704.1, AMM92705.1, AMM93141.1, AMM93142.1, AMM93168.1, uvdE, AMM93191.1, AMM93192.1, AMM93363.1, AMM93373.1, AMM93426.1, AMM93427.1, AMM93428.1, AMM93429.1, splB, AMM95587.1, AMM94276.1, AMM94417.1, AMM94420.1, AMM94458.1, gsiB_2, AMM94808.1, AMM94935.1, AMM95710.1, uvsE -> Mostly uncharacterized, incl. Coat F domain, and UV-endonuclease UvdE
AMM91496.1, sspH, AMM91844.1, AMM91846.1, AMM91847.1, AMM92703.1, AMM92704.1, AMM92705.1, uvdE, AMM93191.1, AMM93192.1, AMM93426.1, AMM93427.1, AMM93428.1, AMM93429.1, AMM95587.1, AMM94458.1, gsiB_2, AMM94808.1, AMM94935.1, AMM95710.1, uvsE -> Mixed, incl. Coat F domain, and UV-endonuclease UvdE
AMM91496.1, sspH, AMM91844.1, AMM91846.1, AMM91847.1, AMM92703.1, AMM92704.1, AMM92705.1, AMM93426.1, AMM93427.1, AMM93428.1, AMM93429.1, AMM95587.1, AMM94458.1, gsiB_2, AMM94808.1, AMM94935.1 -> Mixed, incl. Coat F domain, and Stress-induced bacterial acidophilic repeat motif
AMM91844.1, AMM92703.1, AMM92704.1, AMM92705.1, AMM93426.1, AMM93427.1, AMM93428.1, AMM93429.1, AMM94458.1, gsiB_2, AMM94808.1 -> Mixed, incl. Coat F domain, and Stress-induced bacterial acidophilic repeat motif
AMM93426.1, AMM93427.1, AMM93428.1, AMM93429.1, gsiB_2 -> Coat F domain, and Stress-induced bacterial acidophilic repeat motif
AMM92703.1, AMM92704.1, AMM92705.1, AMM94458.1, AMM94808.1 -> Coat F domain, and Stress-induced bacterial acidophilic repeat motif
AMM92052.1, AMM95462.1, AMM93141.1, AMM93142.1, AMM93168.1, AMM93363.1, AMM93373.1, splB, AMM94276.1, AMM94417.1, AMM94420.1 -> Mostly uncharacterized, incl. Protein of unknown function (DUF1572), and S-adenosyl-L-methionine binding
AMM95462.1, AMM93168.1, AMM93363.1, AMM93373.1, AMM94276.1 -> Mixed, incl. Protein of unknown function (DUF1572), and Lipid catabolic process
AMM91229.1, kbaA, AMM91633.1, AMM91639.1, AMM91801.1, AMM91828.1, AMM92005.1, AMM92059.1, hpr, AMM92107.1, AMM92323.1, AMM92325.1, AMM92326.1, AMM92330.1, AMM92341.1, AMM92348.1, AMM92483.1, AMM92516.1, AMM92714.1, AMM93518.1, AMM93616.1, AMM93637.1, AMM93674.1, AMM95562.1, AMM93691.1, ypuF, AMM93796.1, AMM93862.1, yqgB, AMM93935.1, AMM94035.1, AMM94183.1, acuA, acuB, acuC, AMM94828.1, AMM95676.1, AMM94833.1, AMM94889.1, AMM94918.1, AMM94933.1, AMM94957.1, AMM94963.1, yutF, AMM94972.1, AMM94974.1, AMM94975.1, AMM95691.1, yusF, AMM94995.1, AMM95694.1, csbA, AMM95124.1, AMM95125.1, AMM95136.1, AMM95187.1 -> Mostly uncharacterized, incl. Acetoin catabolic process, and YugN-like family
kbaA, AMM91633.1, AMM91801.1, AMM91828.1, AMM92005.1, AMM92059.1, AMM92107.1, AMM92323.1, AMM92325.1, AMM92326.1, AMM92330.1, AMM92341.1, AMM92348.1, AMM92714.1, AMM93518.1, AMM93674.1, AMM95562.1, AMM93691.1, ypuF, AMM93796.1, AMM93862.1, acuA, acuB, acuC, AMM94833.1, AMM94918.1, AMM94933.1, AMM94957.1, AMM94963.1, AMM94974.1, AMM95691.1, yusF, AMM94995.1, AMM95694.1, AMM95136.1 -> Mostly uncharacterized, incl. Acetoin catabolic process, and YugN-like family
kbaA, AMM91633.1, AMM91801.1, AMM91828.1, AMM92005.1, AMM92059.1, AMM92107.1, AMM92330.1, AMM92341.1, AMM92348.1, AMM92714.1, AMM93518.1, AMM93674.1, AMM95562.1, AMM93691.1, ypuF, AMM93796.1, AMM93862.1, acuA, acuB, acuC, AMM94833.1, AMM94918.1, AMM94933.1, AMM94957.1, AMM94963.1, AMM94974.1, AMM95694.1, AMM95136.1 -> Mostly uncharacterized, incl. Acetoin catabolic process, and YugN-like family
kbaA, AMM91801.1, AMM91828.1, AMM92005.1, AMM92107.1, AMM92330.1, AMM92341.1, AMM92714.1, AMM93674.1, AMM95562.1, AMM93691.1, AMM93796.1, AMM93862.1, acuA, acuB, acuC, AMM94918.1, AMM94957.1, AMM94974.1, AMM95136.1 -> Mixed, incl. Acetoin catabolic process, and YugN-like family
kbaA, AMM91828.1, AMM92005.1, AMM92341.1, AMM92714.1, AMM93674.1, AMM95562.1, AMM93691.1, AMM93796.1, AMM93862.1, AMM94918.1, AMM94957.1, AMM94974.1 -> Mixed, incl. YugN-like family, and Positive regulation of sporulation
AMM95387.1, AMM92160.1, lspA, rluD, rbgA, trmU, obg, AMM94134.1, gidB, mnmG, mnmE -> Mixed, incl. RNA pseudouridylate synthase, and AIG1 family
kbaA, AMM91828.1, AMM92341.1, AMM93796.1, AMM93862.1, AMM94957.1 -> Mixed, incl. YugN-like family, and Positive regulation of sporulation
AMM95387.1, AMM92160.1, rbgA, obg, AMM94134.1 -> RNA pseudouridylate synthase, and RNA 2-O ribose methyltransferase substrate binding
AMM92059.1, AMM92348.1, AMM94833.1, AMM94933.1, AMM95694.1 -> Mixed, incl. Glutaredoxin
AMM91229.1, AMM91639.1, hpr, AMM92483.1, AMM92516.1, AMM93616.1, AMM93637.1, yqgB, AMM93935.1, AMM94035.1, AMM94183.1, AMM94828.1, AMM95676.1, AMM94889.1, csbA, AMM95124.1, AMM95125.1, AMM95187.1 -> Mostly uncharacterized, incl. Chromatin remodeling, and MarR-type HTH domain
AMM91229.1, hpr, AMM92483.1, AMM93616.1, AMM93637.1, yqgB, AMM93935.1, AMM94035.1, AMM94183.1, AMM94828.1, AMM95676.1, csbA, AMM95187.1 -> Mostly uncharacterized, incl. MarR-type HTH domain, and Dienelactone hydrolase family
hpr, AMM93637.1, yqgB, AMM94183.1, AMM95187.1 -> Mixed, incl. MarR-type HTH domain
AMM91639.1, AMM92516.1, AMM94889.1, AMM95124.1, AMM95125.1 -> Chromatin remodeling, and GIY-YIG type nucleases (URI domain)
AMM92710.1, AMM92920.1, AMM93723.1, resB, resA -> Cytochrome complex assembly
AMM91347.1, pcrB, yfhP, AMM91817.1, AMM95411.1, AMM92155.1, AMM92156.1, yjbK, AMM95428.1, AMM92327.1, AMM92331.1, AMM92345.1, miaB, ymcA, AMM93670.1, AMM93717.1, AMM94229.1, AMM94230.1, ytoQ, ytlQ, AMM95605.1, AMM94832.1, AMM94962.1, yuzD, AMM95202.1, AMM95711.1 -> Mostly uncharacterized, incl. Control of competence regulator ComK, YlbF/YmcA, and Thioredoxin
